Tyrosine metabolism - Thiolapillus brandeum
KEGG pathway tbn00350
Organism: Thiolapillus brandeum (Prokaryotes > Bacteria > other Gammaproteobacteria > Thiolapillus)
Derived from the reference map by orthology, which does not show that the pathway is active here.
Class: Metabolism > Amino acid metabolism

[Reactions]
* L-Tyrosine <=> 3-(4-Hydroxyphenyl)pyruvate. L-Tyrosine + 2-Oxoglutarate <=> 3-(4-Hydroxyphenyl)pyruvate + L-Glutamate (R00734, EC 2.6.1.1, 2.6.1.9). Catalysed by aspartate aminotransferase: TBH_C1486; histidinol-phosphate aminotransferase: TBH_C0449, TBH_C2120.
* 3-(4-Hydroxyphenyl)pyruvate <=> 2-Hydroxy-3-(4-hydroxyphenyl)propenoate (R03342, EC 5.3.2.1). Catalysed by phenylpyruvate tautomerase: TBH_C0828.
* 3,4-Dihydroxyphenylethyleneglycol <=> 3,4-Dihydroxymandelaldehyde. 3,4-Dihydroxyphenylethyleneglycol + NAD+ <=> 3,4-Dihydroxymandelaldehyde + NADH + H+ (R04880, EC 1.1.1.1). Catalysed by S-(hydroxymethyl)glutathione dehydrogenase / alcohol dehydrogenase: TBH_C0219; alcohol dehydrogenase, propanol-preferring: TBH_C2174.
